9691 (GEMsforTrophicLevels): Glutathione metabolism
Organism: Panthera pardus
17 reactions and 32 genes.

1. HMR_3933, EC 1.1.1.284
   formylglutathione + H+ + NADH <=> hydroxymethylglutathione + NAD+  (cytosol)
   Genes: ADH5
   Evidence: PMID 18288723

2. HMR_3937, EC 3.1.2.12
   formylglutathione + H2O => formate + GSH + H+  (cytosol)
   Genes: ENSPPRG00000003536 or ESD
   Evidence: PMID 18288723

3. HMR_4116, EC 1.11.1.9, 1.11.1.15
   2 GSH + H2O2 => GSSG + 2 H2O  (cytosol)
   Genes: GPX4 or PRDX5 or PRDX3 or GPX1 or GPX3 or GPX2 or PRDX2 or ENSPPRG00000012178 or GPX6 or GPX5 or ENSPPRG00000015437 or PRDX6 or ENSPPRG00000017595 or GPX7 or GPX8
   Evidence: PMID 12427732, 2229017, 25178, 28781, 4209402, 6882790, 7437054

4. HMR_3868, EC 1.8.1.7
   GSSG + H+ + NADH => 2 GSH + NAD+  (cytosol)
   Genes: GSR
   Evidence: PMID 10781871, 12821209, 237878, 31912, 4380255, 8981046, 9621574

5. HMR_4175, EC 2.3.2.2, 3.4.11.4
   GSH + H2O => cys-gly + glutamate  (cytosol)
   Genes: GGT6 or GGT1 or GGT7 or GGT5
   Evidence: PMID 1968061, 3511062

6. HMR_4328, EC 3.4.11.1, 3.4.11.2
   cys-gly + H2O => cysteine + glycine  (cytosol)
   Genes: LAP3 or NPEPPS or ANPEP
   Evidence: PMID 16189153, 9751082

7. HMR_4324, EC 6.3.2.2
   ATP + cysteine + glutamate => ADP + gamma-glutamyl-cysteine + H+ + Pi  (cytosol)
   Genes: GCLC and GCLM
   Evidence: PMID 10218110, 10978506

8. HMR_4326, EC 6.3.2.3
   ATP + gamma-glutamyl-cysteine + glycine => ADP + GSH + H+ + Pi  (cytosol)
   Genes: GSS
   Evidence: PMID 10978506, 11080313, 2888673

9. HMR_8769, EC 2.3.2.2
   alanine [cytosol] + GSH [cytosol] => (5-L-glutamyl)-L-amino acid [extracellular] + cys-gly [extracellular]
   Genes: GGT6 or GGT1 or GGT7 or GGT5

10. HMR_8770, EC 2.3.2.4
   (5-L-glutamyl)-L-amino acid [extracellular] => 5-oxoproline [cytosol] + alanine [cytosol]
   Genes: GGCT or GGACT

11. HMR_3889, EC 3.5.2.9
   5-oxoproline + ATP + 2 H2O => ADP + glutamate + H+ + Pi  (cytosol)
   Genes: OPLAH
   Evidence: PMID 10078874, 9516961

12. HMR_4329, EC 3.4.11.1, 3.4.11.2
   cys-gly + H2O => cysteine + glycine  (extracellular)
   Genes: LAP3 or NPEPPS or ANPEP
   Evidence: PMID 16189153, 9751082

13. HMR_4708, EC 2.3.2.4
   gamma-glutamyl-cysteine => 5-oxoproline + cysteine  (cytosol)
   Genes: GGCT or GGACT
   Evidence: PMID 6137189

14. HMR_4120, EC 1.11.1.9, 1.11.1.15
   2 GSH + H2O2 => GSSG + 2 H2O  (extracellular)
   Genes: GPX4 or PRDX5 or PRDX3 or GPX1 or GPX3 or GPX2 or PRDX2 or ENSPPRG00000012178 or GPX6 or GPX5 or ENSPPRG00000015437 or PRDX6 or ENSPPRG00000017595 or GPX7 or GPX8
   Evidence: PMID 12427732, 2229017, 25178, 28781, 4209402, 6882790, 7437054

15. HMR_4176, EC 2.3.2.2, 3.4.11.4
   GSH + H2O => cys-gly + glutamate  (extracellular)
   Genes: GGT6 or GGT1 or GGT7 or GGT5
   Evidence: PMID 1968061, 3511062

16. HMR_3869, EC 1.8.1.7
   GSSG + H+ + NADH => 2 GSH + NAD+  (mitochondria)
   Genes: GSR
   Evidence: PMID 10781871, 12821209, 237878, 31912, 4380255, 8981046, 9621574

17. HMR_4121, EC 1.11.1.9, 1.11.1.15
   2 GSH + H2O2 => GSSG + 2 H2O  (mitochondria)
   Genes: GPX4 or PRDX5 or PRDX3 or GPX1 or GPX3 or GPX2 or PRDX2 or ENSPPRG00000012178 or GPX6 or GPX5 or ENSPPRG00000015437 or PRDX6 or ENSPPRG00000017595 or GPX7 or GPX8
   Evidence: PMID 12427732, 2229017, 25178, 28781, 4209402, 6882790, 7437054

Genes: GSR, OPLAH, ADH5, ENSPPRG00000003536, ESD, GPX4, PRDX5, PRDX3, GPX1, GPX3, GPX2, PRDX2, ENSPPRG00000012178, GPX6, GPX5, ENSPPRG00000015437, PRDX6, ENSPPRG00000017595, GPX7, GPX8, GGT6, GGT1, GGT7, GGT5, GCLC, GCLM, GSS, LAP3, NPEPPS, ANPEP, GGCT, GGACT